# Human immunodeficiency virus 1 infection - Pan troglodytes (chimpanzee)
KEGG pathway ptr05170
Organism: Pan troglodytes (chimpanzee) (Eukaryotes > Animals > Mammals > Primates)
Derived from the reference map by orthology, which does not show that the pathway is active here.
Class: Human Diseases > Infectious disease: viral

Human immunodeficiency virus type 1 (HIV-1) , the causative agent of AIDS (acquired immunodeficiency syndrome), is a lentivirus belonging to the Retroviridae family. The primary cell surface receptor for HIV-1, the CD4 protein, and the co-receptor for HIV-1, either CCR5 or CXCR4, are found on macrophages and T lymphocytes. At the earliest step, sequential binding of virus envelope (Env) glycoprotein gp120 to CD4 and the co-receptor CCR5 or CXCR4 facilitates HIV-1 entry and has the potential to trigger critical signaling that may favor viral replication. At advanced stages of the disease, HIV-1 infection results in dramatic induction of T-cell (CD4+ T and CD8+ T cell) apoptosis both in infected and uninfected bystander T cells, a hallmark of HIV-1 pathogenesis. On the contrary, macrophages are resistant to the cytopathic effect of HIV-1 and produce virus for longer periods of time.

Interactions and regulation (reference wiring, genes placed by orthology):
- Key: -> activation, -| inhibition, => induced expression, =| repressed expression, --- binding, -+- dissociation, ..> indirect effect, -/- lost interaction, ... state change.
- BTRC group (BTRC, FBXW11, SKP1, CUL1, RBX1, 463446 [SKP1], 741033 [SKP1], 750875 [SKP1]) -| CD4 (ubiquitination)
- CXCR4 -> GNAI3 group (GNAI3, GNAI1, GNAI2, GNAO1); GNAQ/GNA11; GNB1 group (GNB1, GNB2, GNB3, GNB4, GNB5, GNG2, GNG3, GNG4, GNG5, GNG7, GNG8, GNG10, GNG11, GNG12, GNG14, GNG13, GNGT1, GNGT2, 129136331 [GNG5], 129137227 [GNG10], 468737 [GNG12])
- CXCR4 -> TNF (indirect effect)
- GNAI3 group -> PIK3CD group (PIK3CD, PIK3CA, PIK3CB, PIK3R2, PIK3R3, PIK3R1)
- PIK3CD group -> PTK2; HRAS/KRAS/NRAS
- PIK3CD group -> Phosphatidylinositol-3,4,5-trisphosphate
- Phosphatidylinositol-3,4,5-trisphosphate -> AKT3/AKT2/AKT1
- AKT3/AKT2/AKT1 -| BAD (phosphorylation)
- AKT3/AKT2/AKT1 -> MTOR; NFKB1/RELA (indirect effect)
- MTOR -> RPS6KB1/RPS6KB2 (phosphorylation)
- NFKB1/RELA -> FOS/JUN (indirect effect)
- PTK2 -> PTK2B
- PTK2B --- PXN; CRKL/CRK
- HRAS/KRAS/NRAS -> RAF1
- RAF1 -> MAP2K1/MAP2K2/100611792 [MAP2K2] (phosphorylation)
- MAP2K1/MAP2K2/100611792 [MAP2K2] -> MAPK3/MAPK1 (phosphorylation)
- GNAQ/GNA11 -> PLCG1/PLCG2
- PLCG1/PLCG2 -> D-myo-Inositol 1,4,5-trisphosphate; Diacylglycerol
- Diacylglycerol -> PRKCB/PRKCA/PRKCG (indirect effect)
- D-myo-Inositol 1,4,5-trisphosphate -> ITPR1/ITPR2/ITPR3
- TNF -> TNFRSF1B
- TNFRSF1B -| BCL2L1 (indirect effect)
- GNB1 group -> RAC1 group (RAC1, RAC2, RAC3, 465884 [RAC1])
- RAC1 group -> PAK1 group (PAK1, PAK2, PAK3, PAK4, PAK5, PAK6)
- PAK1 group -> LIMK1/LIMK2
- LIMK1/LIMK2 -> CFL2/CFL1
- CCR5 -> GNAI3 group; GNAQ/GNA11; GNB1 group
- CCR5 -> TNF (indirect effect)
- Calcium cation -> CALML4 group (CALML4, CALM3, CALM2, CALML3, CALML5, CALM1, CALML6, 468313 [CALM]); PRKCB/PRKCA/PRKCG
- CALML4 group --- PPP3CB group (PPP3CB, PPP3CA, PPP3CC, PPP3R1, CHP1, CHP2, PPP3R2)
- PPP3CB group -> NFATC4 group (NFATC4, NFATC1, NFATC2, NFATC3) (dephosphorylation)
- TLR2 -> MYD88
- MYD88 -> the complex of IRAK1 + IRAK4
- the complex of IRAK1 + IRAK4 -> TRAF6
- TRAF6 -> the complex of MAP3K7 + TAB1 + TAB2
- the complex of MAP3K7 + TAB1 + TAB2 -> CHUK group (CHUK, IKBKB, IKBKG, 100610002 [IKBKG])
- the complex of MAP3K7 + TAB1 + TAB2 -> MAPK3/MAPK1; MAPK11 group (MAPK11, MAPK14, MAPK13, MAPK12); MAPK8/MAPK10/MAPK9 (indirect effect)
- MAPK11 group -> FOS/JUN
- FOS/JUN => TNF
- TLR4 -> MYD88
- NFKB1/RELA => IFNA21 group (IFNA21, IFNA14, IFNA5, IFNA6, IFNA2, IFNA8, 473191 [IFNA], 473197 [IFNA], 741660 [IFNA], 741747 [IFNA], 741797 [IFNA], 741978 [IFNA], 742651 [IFNA], 744748 [IFNA]); IFNB1; TNF
- CGAS -> Cyclic GMP-AMP
- Cyclic GMP-AMP -> STING1
- STING1 -> TBK1
- TBK1 -> IRF3 (phosphorylation)
- IRF3 => IFNA21 group; IFNB1; APOBEC3C group (APOBEC3C, APOBEC3G, APOBEC3H, APOBEC3D, APOBEC3F, APOBEC3B, APOBEC3A, 467121 [APOBEC3]); SAMHD1; TRIM5; BST2
- TNF -> TNFRSF1A
- TNFRSF1A -> the complex of RIPK1 + TRADD + TRAF5; the complex of FADD + TRADD
- the complex of FADD + TRADD -> CASP8
- CASP8 -> CASP3; BID
- BID -> BAX; BAK1
- BAK1 -> CYCS group (CYCS, 104002760 [CYC], 107967209 [CYC], 107967841 [CYC], 107970561 [CYC], 107972317 [CYC], 107973044 [CYC], 112204199 [CYC], 129135691 [CYC], 129137450 [CYC], 742456 [CYC])
- CYCS group -> CASP9
- CASP9 -> CASP3
- BAX -> CYCS group
- the complex of RIPK1 + TRADD + TRAF5 + TRAF2 -> CHUK group; MAP2K3 group (MAP2K3, MAP2K6, 107972404 [MAP2K3], 112206088 [MAP2K3], 746715 [MAP2K3]); MAP2K7
- MAP2K7 -> MAPK8/MAPK10/MAPK9 (phosphorylation)
- MAPK8/MAPK10/MAPK9 -> FOS/JUN
- MAP2K3 group -> MAPK11 group (phosphorylation)
- FASLG -> FAS
- FAS -> the complex of FADD + TRADD
- BAD -| BCL2
- BCL2 -| BAX; BAK1
- the complex of CUL4A/CUL4B + DDB1 + DCAF1 -> ATM/ATR (indirect effect)
- ATM/ATR -> CHEK1 (phosphorylation)
- CHEK1 -> WEE2/WEE1 (phosphorylation)
- CHEK1 -| CDC25C (phosphorylation)
- CDC25C -> CDK1 (dephosphorylation)
- WEE2/WEE1 -| CDK1 (phosphorylation)
- BV10-1 group (BV10-1, BV7-8, BV7-9, BV5-1, BV25-1, BV2, BV6-3, BV7-2, CD3E, CD3G, CD3D, CD247, 743494 [TRAV], 100614611 [TRBV], 104007424 [TRBV]) -| FASLG (indirect effect)
- the complex of TAP1/TAP2 + TAPBP --- the complex of PDIA3/129138867 [PDIA3] + CALR
- the complex of PDIA3/129138867 [PDIA3] + CALR --- PATR-F group (PATR-F, PATR-A, PATR-B, PATR-E, PATR-AL, PATR-C, PATR-G, 100608458 [MHC1], 471948 [MHC1], 749652 [MHC1])
- PATR-F group --- B2M
- PATR-F group ... PATR-F group
- PATR-F group --- AP1B1 group (AP1B1, AP1G1, AP1G2, AP1M2, AP1M1, AP1S2, AP1S1, AP1S3)
- the complex of ELOB group (ELOB, TCEB2, 466850 [ELOB], 739191 [ELOB]) + CUL5 + ELOC group (ELOC, 100609698 [ELOC], 107968511 [ELOC], 735372 [ELOC], 744141 [ELOC]) + RNF7 -> APOBEC3C group (ubiquitination)

Genes:
- PIK3CD (457922): phosphatidylinositol 4,5-bisphosphate 3-kinase catalytic subunit delta isoform isoform X1 [K00922; EC 2.7.1.153]
- PIK3CA (460858): phosphatidylinositol 4,5-bisphosphate 3-kinase catalytic subunit alpha isoform [K00922; EC 2.7.1.153]
- PIK3CB (471079): phosphatidylinositol 4,5-bisphosphate 3-kinase catalytic subunit beta isoform isoform X1 [K00922; EC 2.7.1.153]
- PLCG1 (458253): 1-phosphatidylinositol 4,5-bisphosphate phosphodiesterase gamma-1 isoform X1 [K01116; EC 3.1.4.11]
- CDK1 (450481): cyclin-dependent kinase 1 [K02087; EC 2.7.11.22, 2.7.11.23]
- BAD (100615623): bcl2-associated agonist of cell death [K02158]
- BAX (747093): apoptosis regulator BAX isoform X1 [K02159]
- BCL2 (738409): apoptosis regulator Bcl-2 isoform X1 [K02161]
- CALML4 (453534): calmodulin-like protein 4 isoform X2 [K02183]
- CALM3 (456153): calmodulin-3 [K02183]
- CALM2 (459213): calmodulin-2 [K02183]
- CALML3 (466008): calmodulin-like protein 3 [K02183]
- 468313: calmodulin-2-like [K02183]
- CALML5 (737566): calmodulin-like protein 5 [K02183]
- CALM1 (738819): calmodulin-1 [K02183]
- CALML6 (743250): calmodulin-like protein 6 isoform X1 [K02183]
- CASP3 (461669): caspase-3 [K02187; EC 3.4.22.56]
- CHEK1 (739836): serine/threonine-protein kinase Chk1 isoform X1 [K02216; EC 2.7.11.1]
- FADD (451389): FAS-associated death domain protein [K02373]
- NFKB1 (461406): nuclear factor NF-kappa-B p105 subunit isoform X3 [K02580]
- PIK3R2 (455855): phosphatidylinositol 3-kinase regulatory subunit beta [K02649]
- PIK3R3 (456565): phosphatidylinositol 3-kinase regulatory subunit gamma isoform X2 [K02649]
- PIK3R1 (461836): phosphatidylinositol 3-kinase regulatory subunit alpha isoform X2 [K02649]
- PRKCB (453993): protein kinase C beta type isoform X2 [K02677, K19662; EC 2.7.11.13, 2.7.11.13]
- PRKCA (454832): protein kinase C alpha type isoform X2 [K02677; EC 2.7.11.13]
- PRKCG (456276): protein kinase C gamma type [K02677, K19663; EC 2.7.11.13, 2.7.11.13]
- HRAS (466302): GTPase HRas isoform X1 [K02833]
- RIPK1 (462397): receptor-interacting serine/threonine-protein kinase 1 isoform X1 [K02861; EC 2.7.11.1]
- SKP1 (462063): S-phase kinase-associated protein 1 [K03094]
- 463446: S-phase kinase-associated protein 1-like [K03094]
- 741033: S-phase kinase-associated protein 1-like [K03094]
- 750875: S-phase kinase-associated protein 1-like; K03094 S-phase kinase-associated protein 1 [K03094]
- TNF (494186): tumor necrosis factor [K03156]
- TNFRSF1A (466934): tumor necrosis factor receptor superfamily member 1A [K03158]
- TRADD (454154): tumor necrosis factor receptor type 1-associated DEATH domain protein isoform X1 [K03171]
- TRAF2 (464876): TNF receptor-associated factor 2 isoform X1 [K03173; EC 2.3.2.27]
- TRAF6 (451702): TNF receptor-associated factor 6 isoform X1 [K03175; EC 2.3.2.27]
- CUL1 (463821): cullin-1 [K03347]
- BTRC (450685): F-box/WD repeat-containing protein 1A isoform X1 [K03362]
- FBXW11 (462263): F-box/WD repeat-containing protein 11 isoform X9 [K03362]
- RBX1 (458860): E3 ubiquitin-protein ligase RBX1 [K03868; EC 2.3.2.32]
- 100609698: elongin-C-like [K03872]
- 107968511: elongin-C-like [K03872]
- ELOC (464236): elongin-C [K03872]
- 735372: elongin-C-like [K03872]
- 744141: elongin-C-like [K03872]
- ELOB (107968666): elongin-B [K03873]
- 466850: elongin-B-like [K03873]
- 739191: elongin-B-like [K03873]
- TCEB2 (750134): transcription elongation factor B (SIII), polypeptide 2 (18kDa, elongin B) [K03873]
- CCR5 (450128): C-C chemokine receptor type 5 [K04180]
- CXCR4 (450130): C-X-C chemokine receptor type 4 [K04189]
- GNG12 (100609242): guanine nucleotide-binding protein G(I)/G(S)/G(O) subunit gamma-12 isoform X2 [K04347]
- GNG14 (107969673): LOW QUALITY PROTEIN: putative guanine nucleotide-binding protein G(I)/G(S)/G(O) subunit gamma-14 [K04347]
- 468737: guanine nucleotide-binding protein G(I)/G(S)/G(O) subunit gamma-7-like; K04347 guanine nucleotide-binding protein G(I)/G(S)/G(O) subunit gamma-12 [K04347]
- PPP3CB (450898): serine/threonine-protein phosphatase 2B catalytic subunit beta isoform isoform X4 [K04348; EC 3.1.3.16]
- PPP3CA (461403): serine/threonine-protein phosphatase 2B catalytic subunit alpha isoform isoform X1 [K04348; EC 3.1.3.16]
- PPP3CC (742406): serine/threonine-protein phosphatase 2B catalytic subunit gamma isoform isoform X1 [K04348; EC 3.1.3.16]
- RAF1 (460182): RAF proto-oncogene serine/threonine-protein kinase isoform X2 [K04366; EC 2.7.11.1]
- MAP2K1 (450188): dual specificity mitogen-activated protein kinase kinase 1 [K04368; EC 2.7.12.2]
- 100611792: dual specificity mitogen-activated protein kinase kinase 2-like [K04369; EC 2.7.12.2]
- MAP2K2 (456390): dual specificity mitogen-activated protein kinase kinase 2 isoform X1 [K04369; EC 2.7.12.2]
- MAPK3 (454037): mitogen-activated protein kinase 3 isoform X1 [K04371; EC 2.7.11.24]
- MAPK1 (458680): mitogen-activated protein kinase 1 [K04371; EC 2.7.11.24]
- FOS (453047): proto-oncogene c-Fos [K04379]
- FASLG (469584): tumor necrosis factor ligand superfamily member 6 [K04389]
- FAS (738331): tumor necrosis factor receptor superfamily member 6 isoform X1 [K04390]
- 465884: ras-related C3 botulinum toxin substrate 1-like [K04392]
- RAC1 (741907): ras-related C3 botulinum toxin substrate 1 [K04392]
- CASP8 (746477): caspase-8 isoform X1 [K04398; EC 3.4.22.61]
- CASP9 (456457): caspase-9 isoform X2 [K04399; EC 3.4.22.62]
- TAB1 (458845): TGF-beta-activated kinase 1 and MAP3K7-binding protein 1 isoform X1 [K04403]
- TAB2 (463057): TGF-beta-activated kinase 1 and MAP3K7-binding protein 2 isoform X1 [K04404]
- PAK1 (451439): serine/threonine-protein kinase PAK 1 isoform X1 [K04409; EC 2.7.11.1]
- PAK2 (460965): serine/threonine-protein kinase PAK 2 [K04410; EC 2.7.11.1]
- MAP3K7 (462888): mitogen-activated protein kinase kinase kinase 7 isoform X1 [K04427; EC 2.7.11.25]
- MAP2K7 (743199): dual specificity mitogen-activated protein kinase kinase 7 isoform X3 [K04431; EC 2.7.12.2]
- 107972404: dual specificity mitogen-activated protein kinase kinase 3 isoform X1 [K04432; EC 2.7.12.2]
- 112206088: dual specificity mitogen-activated protein kinase kinase 3-like [K04432; EC 2.7.12.2]
- MAP2K3 (454515): mitogen-activated protein kinase kinase 3 [K04432; EC 2.7.12.2]
- 746715: dual specificity mitogen-activated protein kinase kinase 3-like; K04432 mitogen-activated protein kinase kinase 3 [K04432; EC 2.7.12.2]
- MAP2K6 (468310): dual specificity mitogen-activated protein kinase kinase 6 isoform X2 [K04433; EC 2.7.12.2]
- CRKL (107970369): crk-like protein [K04438]
- CRKL (470146): v-crk sarcoma virus CT10 oncogene homolog (avian)-like [K04438]
- CRK (747142): adapter molecule crk isoform X1 [K04438]
- MAPK8 (450445): mitogen-activated protein kinase 8 isoform X1 [K04440; EC 2.7.11.24]
- MAPK10 (461358): mitogen-activated protein kinase 10 isoform X3 [K04440; EC 2.7.11.24]
- MAPK9 (462336): mitogen-activated protein kinase 9 isoform X1 [K04440; EC 2.7.11.24]
- MAPK11 (104003820): mitogen-activated protein kinase 11 [K04441; EC 2.7.11.24]
- MAPK14 (450161): mitogen-activated protein kinase 14 [K04441; EC 2.7.11.24]
- MAPK13 (462644): mitogen-activated protein kinase 13 [K04441; EC 2.7.11.24]
- MAPK12 (747077): mitogen-activated protein kinase 12 isoform X1 [K04441; EC 2.7.11.24]
- NFATC4 (452821): nuclear factor of activated T-cells, cytoplasmic 4 isoform X3 [K04446, K17334]
- NFATC1 (455485): nuclear factor of activated T-cells, cytoplasmic 1 isoform X2 [K04446]
- NFATC2 (469972): nuclear factor of activated T-cells, cytoplasmic 2 isoform X2 [K04446, K17332]
- JUN (456893): transcription factor AP-1 [K04448]
- AKT3 (100609583): RAC-gamma serine/threonine-protein kinase [K04456; EC 2.7.11.1]
- AKT2 (456035): RAC-beta serine/threonine-protein kinase isoform X4 [K04456; EC 2.7.11.1]
- AKT1 (740898): RAC-alpha serine/threonine-protein kinase isoform X1 [K04456; EC 2.7.11.1]
- CHUK (450673): inhibitor of nuclear factor kappa-B kinase subunit alpha [K04467; EC 2.7.11.10]
- GNAO1 (450173): guanine nucleotide-binding protein G(o) subunit alpha isoform X2 [K04534]
- GNB1 (469458): guanine nucleotide-binding protein G(I)/G(S)/G(T) subunit beta-1 [K04536]
- GNB2 (739897): guanine nucleotide-binding protein G(I)/G(S)/G(T) subunit beta-2 [K04537]
- GNB4 (460862): guanine nucleotide-binding protein subunit beta-4 [K04538]
- GNB5 (745402): guanine nucleotide-binding protein subunit beta-5 isoform X1 [K04539]
- GNG3 (740869): guanine nucleotide-binding protein G(I)/G(S)/G(O) subunit gamma-3 [K04540]
- GNG4 (743331): guanine nucleotide-binding protein G(I)/G(S)/G(O) subunit gamma-4 [K04541]
- 129136331: guanine nucleotide-binding protein G(I)/G(S)/G(O) subunit gamma-5 [K04542]
- GNG5 (456977): guanine nucleotide-binding protein G(I)/G(S)/G(O) subunit gamma-5 [K04542]
- GNG7 (744391): guanine nucleotide-binding protein G(I)/G(S)/G(O) subunit gamma-7 [K04543]
- GNG8 (107969769): guanine nucleotide-binding protein G(I)/G(S)/G(O) subunit gamma-8 isoform X1 [K04544]
- GNG10 (100611518): guanine nucleotide-binding protein G(I)/G(S)/G(O) subunit gamma-10 [K04545]
- 129137227: guanine nucleotide-binding protein G(I)\/G(S)\/G(O) subunit gamma-10 [K04545]
- GNG11 (747185): guanine nucleotide-binding protein G(I)/G(S)/G(O) subunit gamma-11 [K04546]
- GNG13 (107968762): guanine nucleotide-binding protein G(I)/G(S)/G(O) subunit gamma-13 [K04547]
- GNGT1 (747170): guanine nucleotide-binding protein G(T) subunit gamma-T1 [K04548]
- GNGT2 (749133): guanine nucleotide-binding protein G(I)/G(S)/G(O) subunit gamma-T2 [K04549]
- BCL2L1 (458156): bcl-2-like protein 1 isoform X1 [K04570]
- GNAI3 (457093): guanine nucleotide-binding protein G(k) subunit alpha [K04630]
- GNAI1 (472425): guanine nucleotide-binding protein G(i) subunit alpha-1 isoform X1 [K04630]
- GNAI2 (744773): guanine nucleotide-binding protein G(i) subunit alpha-2 [K04630]
- GNAQ (472962): guanine nucleotide-binding protein G(q) subunit alpha isoform X1 [K04634]
- GNA11 (100611153): guanine nucleotide-binding protein subunit alpha-11 [K04635]
- RPS6KB1 (468426): ribosomal protein S6 kinase beta-1 isoform X1 [K04688; EC 2.7.11.1]
- RPS6KB2 (746903): ribosomal protein S6 kinase beta-2 [K04688; EC 2.7.11.1]
- BID (458635): BH3-interacting domain death agonist isoform X2 [K04726]
- ATM (451530): serine-protein kinase ATM isoform X1 [K04728; EC 2.7.11.1]
- MYD88 (460269): myeloid differentiation primary response protein MyD88 [K04729]
- IRAK1 (465935): interleukin-1 receptor-associated kinase 1 isoform X1 [K04730; EC 2.7.11.1]
- IRAK4 (466962): interleukin-1 receptor-associated kinase 4 isoform X3 [K04733; EC 2.7.11.1]
- NFKBIA (467426): NF-kappa-B inhibitor alpha [K04734]
- RELA (466665): transcription factor p65 [K04735]
- ITPR1 (460134): inositol 1,4,5-trisphosphate receptor type 1 isoform X1 [K04958]
- ITPR2 (473389): inositol 1,4,5-trisphosphate receptor type 2 isoform X1 [K04959]
- ITPR3 (462618): inositol 1,4,5-trisphosphate receptor type 3 isoform X1 [K04960]
- TNFRSF1B (457968): tumor necrosis factor receptor superfamily member 1B isoform X1 [K05141]
- TBK1 (452047): serine/threonine-protein kinase TBK1 [K05410; EC 2.7.11.10]
- IRF3 (747565): interferon regulatory factor 3 isoform X1 [K05411]
- IFNA21 (473185): interferon alpha-21 [K05414]
- 473191: interferon alpha-17 [K05414]
- IFNA14 (473193): interferon alpha-14 [K05414]
- IFNA5 (473195): interferon alpha-5 [K05414]
- IFNA6 (473196): interferon alpha-6 [K05414]
- 473197: interferon alpha-1/13 [K05414]
- IFNA2 (473198): interferon alpha-2 [K05414]
- IFNA8 (473199): interferon alpha-8 [K05414]
- 741660: interferon alpha-4 [K05414]
- 741747: interferon alpha-7 [K05414]
- 741797: interferon alpha-4 [K05414]
- 741978: interferon alpha-16 [K05414]
- 742651: interferon alpha-1/13 [K05414]
- 744748: interferon alpha-17 [K05414]
- IFNB1 (473183): interferon beta [K05415]
- TAP1 (471978): antigen peptide transporter 1 [K05653; EC 7.4.2.14]
- TAP2 (746399): antigen peptide transporter 2 [K05654; EC 7.4.2.14]
- PTK2 (464422): focal adhesion kinase 1 isoform X15 [K05725; EC 2.7.10.2]
- PAK3 (450118): serine/threonine-protein kinase PAK 3 [K05733; EC 2.7.11.1]
- PAK4 (100609406): serine/threonine-protein kinase PAK 4 isoform X1 [K05734; EC 2.7.11.1]
- PAK6 (453327): serine/threonine-protein kinase PAK 6 [K05735; EC 2.7.11.1]
- PAK5 (469876): serine/threonine-protein kinase PAK 5 [K05736; EC 2.7.11.1]
- LIMK1 (463466): LIM domain kinase 1 isoform X2 [K05743; EC 2.7.11.1]
- LIMK2 (458970): LIM domain kinase 2 isoform X1 [K05744; EC 2.7.11.1]
- PXN (452303): paxillin isoform X11 [K05760]
- CFL2 (452853): cofilin-2 isoform X2 [K05765]
- CFL1 (745772): cofilin-1 isoform X1 [K05765]
- PLCG2 (454268): 1-phosphatidylinositol 4,5-bisphosphate phosphodiesterase gamma-2 isoform X1 [K05859; EC 3.1.4.11]
- CDC25C (746151): M-phase inducer phosphatase 3 [K05867; EC 3.1.3.48]
- CCNB1 (461835): G2/mitotic-specific cyclin-B1 [K05868]
- PTK2B (464073): protein-tyrosine kinase 2-beta isoform X1 [K05871; EC 2.7.10.2]
- PPP3R1 (100613118): calcineurin subunit B type 1 isoform X2 [K06268]
- CHP1 (467662): calcineurin-like EF hand protein 1 [K06268]
- CHP2 (467926): calcineurin-like EF hand protein 2 [K06268]
- PPP3R2 (736325): calcineurin subunit B type 2 [K06268]
- CD3D (451584): T-cell surface glycoprotein CD3 delta chain isoform X2 [K06450]
- CD3E (742330): T-cell surface glycoprotein CD3 epsilon chain isoform X1 [K06451]
- CD3G (451585): T-cell surface glycoprotein CD3 gamma chain [K06452]
- CD247 (748272): T-cell surface glycoprotein CD3 zeta chain isoform X7 [K06453]
- CD4 (450124): T-cell surface glycoprotein CD4 precursor [K06454]
- WEE2 (463870): wee1-like protein kinase 2 [K06632; EC 2.7.11.1]
- WEE1 (466440): wee1-like protein kinase isoform X1 [K06632; EC 2.7.11.1]
- ATR (460745): serine/threonine-protein kinase ATR isoform X1 [K06640; EC 2.7.11.1]
- BST2 (455837): bone marrow stromal antigen 2 [K06731]
- PATR-F (100169977): patr class I histocompatibility antigen, CH28 alpha chain precursor [K06751]
- 100608458: LOW QUALITY PROTEIN: HLA class I histocompatibility antigen, A-30 alpha chain-like [K06751]
- PATR-A (450151): major histocompatibility complex, class I, A-like [K06751]
- PATR-B (450202): CHLA class I histocompatibility antigen, B-2 alpha chain isoform X1 [K06751]
- PATR-E (462540): patr class I histocompatibility antigen, alpha chain E precursor [K06751]
- PATR-AL (463178): major histocompatibility complex, class I, AL precursor [K06751]
- 471948: LOW QUALITY PROTEIN: HLA class I histocompatibility antigen, A alpha chain [K06751]
- PATR-C (471962): patr class I histocompatibility antigen, C alpha chain isoform X4 [K06751]
- PATR-G (494187): class I histocompatibility antigen, alpha chain G precursor [K06751]
- 749652: patr class I histocompatibility antigen, A-108 alpha chain-like [K06751]
- PATR-A (750725): patr class I histocompatibility antigen, A-126 alpha chain precursor [K06751]
- MTOR (457945): serine/threonine-protein kinase mTOR isoform X1 [K07203; EC 2.7.11.1]
- IKBKB (472749): inhibitor of nuclear factor kappa-B kinase subunit beta isoform X1 [K07209; EC 2.7.11.10]
- IKBKG (100609537): LOW QUALITY PROTEIN: NF-kappa-B essential modulator [K07210]
- 100610002: NF-kappa-B essential modulator [K07210]
- GNB3 (100612078): guanine nucleotide-binding protein G(I)/G(S)/G(T) subunit beta-3 [K07825]
- GNG2 (467457): guanine nucleotide-binding protein G(I)/G(S)/G(O) subunit gamma-2 [K07826]
- KRAS (473387): GTPase KRas isoform X1 [K07827]
- NRAS (742713): GTPase NRas [K07828]
- RAC2 (742575): ras-related C3 botulinum toxin substrate 2 [K07860]
- RAC3 (747131): ras-related C3 botulinum toxin substrate 3 isoform X1 [K07861]
- B2M (450170): beta-2-microglobulin precursor [K08055]
- 129138867: LOW QUALITY PROTEIN: protein disulfide-isomerase A3-like [K08056; EC 5.3.4.1]
- PDIA3 (742723): protein disulfide-isomerase A3 precursor [K08056; EC 5.3.4.1]
- CALR (455756): calreticulin [K08057]
- TAPBP (746814): TAP binding protein [K08058]
- 104002760: cytochrome c [K08738]
- 107967209: cytochrome c-like [K08738]
- 107967841: cytochrome c-like [K08738]
- 107970561: cytochrome c [K08738]
- 107972317: cytochrome c-like [K08738]
- 107973044: cytochrome c-like isoform X1 [K08738]
- 112204199: cytochrome c-like [K08738]
- 129135691: cytochrome c [K08738]
- 129137450: cytochrome c [K08738]
- 742456: cytochrome c-like [K08738]
- CYCS (744779): cytochrome c [K08738]
- TRAF5 (457711): TNF receptor-associated factor 5 isoform X2 [K09849]
- TLR2 (471325): toll-like receptor 2 precursor [K10159]
- TLR4 (743242): toll-like receptor 4 precursor [K10160]
- CUL4A (107968010): cullin-4A isoform X1 [K10609]
- CUL4A (452694): cullin 4A [K10609]
- CUL4B (465835): cullin-4B isoform X3 [K10609]
- DDB1 (451234): DNA damage-binding protein 1 [K10610]
- RNF7 (100612089): RING-box protein 2 [K10611]
- CUL5 (466773): LOW QUALITY PROTEIN: cullin-5 [K10612]
- TRIM5 (503563): tripartite motif-containing protein 5 [K10648; EC 2.3.2.27]
- 743494: T-cell receptor alpha chain V region RL-5 [K10784]
- BV10-1 (100613861): T-cell receptor beta chain V region C5 [K10785]
- 100614611: uncharacterized protein LOC100614611 [K10785]
- BV7-8 (100615500): T-cell receptor beta chain V region CTL-L17 [K10785]
- BV7-9 (100615597): T-cell receptor beta chain V region CTL-L17 [K10785]
- BV5-1 (101057236): T-cell receptor beta chain V region CTL-L17 [K10785]
- BV25-1 (101058202): T-cell receptor beta chain V region PHDS203 [K10785]
- 104007424: uncharacterized protein LOC104007424 [K10785]
- BV2 (472538): T-cell receptor beta chain V region CTL-L17 isoform X2 [K10785]
- BV6-3 (472543): T-cell receptor beta chain V region CTL-L17 [K10785]
- BV7-2 (743326): T-cell receptor beta chain V region CTL-L17 [K10785]
- DCAF1 (470820): DDB1- and CUL4-associated factor 1 isoform X1 [K11789; EC 2.7.11.1]
- AP1G1 (454228): AP-1 complex subunit gamma-1 isoform X2 [K12391]
- AP1G2 (467407): AP-1 complex subunit gamma-like 2 isoform X9 [K12391]
- AP1B1 (458967): AP-1 complex subunit beta-1 isoform X1 [K12392]
- AP1M2 (455710): AP-1 complex subunit mu-2 isoform X6 [K12393]
- AP1M1 (468761): AP-1 complex subunit mu-1 [K12393]
- AP1S2 (737479): AP-1 complex subunit sigma-2 [K12394]
- AP1S1 (740971): AP-1 complex subunit sigma-1A [K12394]
- AP1S3 (459979): AP-1 complex subunit sigma-3 isoform X1 [K12395]
- STING1 (462107): stimulator of interferon genes protein isoform X1 [K12654]
- BAK1 (462616): bcl-2 homologous antagonist/killer [K14021]
- NFATC3 (454184): nuclear factor of activated T-cells, cytoplasmic 3 isoform X6 [K17333]
- CGAS (462822): cyclic GMP-AMP synthase isoform X1 [K17834; EC 2.7.7.86]
- APOBEC3C (100611714): DNA dC->dU-editing enzyme APOBEC-3C [K18750; EC 3.5.4.-]
- APOBEC3G (449577): DNA dC->dU-editing enzyme APOBEC-3G [K18750; EC 3.5.4.-]
- 467121: LOW QUALITY PROTEIN: DNA dC->dU-editing enzyme APOBEC-3G-like [K18750; EC 3.5.4.-]
- APOBEC3H (470214): DNA dC->dU-editing enzyme APOBEC-3H [K18750; EC 3.5.4.-]
- APOBEC3D (470274): DNA dC->dU-editing enzyme APOBEC-3D [K18750; EC 3.5.4.-]
- APOBEC3F (470275): DNA dC->dU-editing enzyme APOBEC-3F isoform X2 [K18750; EC 3.5.4.-]
- APOBEC3B (743891): DNA dC->dU-editing enzyme APOBEC-3B [K18750; EC 3.5.4.-]
- APOBEC3A (744498): DNA dC->dU-editing enzyme APOBEC-3A [K18750; EC 3.5.4.-]
- CCNB2 (453478): G2/mitotic-specific cyclin-B2 [K21770]
- CCNB3 (104002075): G2/mitotic-specific cyclin-B3 isoform X1 [K21771]
- SAMHD1 (458223): deoxynucleoside triphosphate triphosphohydrolase SAMHD1 [K22544; EC 3.1.5.-]
- TAPBPL (451781): tapasin-related protein [K28445]
